Organism: Aquipseudomonas guryensis. Proteins placed by automatic annotation (unreviewed entries).

Member. Genes: H3H45_07750 (A0A7W4H345)
  apo-[peptidyl-carrier protein] + CoA = holo-[peptidyl-carrier protein] + adenosine 3',5'-bisphosphate + H(+) [RHEA:46228]
  apo-[aryl-carrier protein] + CoA = holo-[aryl-carrier protein] + adenosine 3',5'-bisphosphate + H(+) [RHEA:48404]

Pathway: enterobactin biosynthesis (siderophore biosynthesis) in Aquipseudomonas guryensis.
